Pathway: RNA polymerase - Fictibacillus arsenicus
KEGG pathway far03020
Organism: Fictibacillus arsenicus (Prokaryotes > Bacteria > Bacilli > Fictibacillus)
Genes are placed on KEGG's reference pathway by orthology. The organism may not use every step.
Class: Genetic Information Processing > Transcription

## Genes
  ABE41_000580: DNA-directed RNA polymerase subunit beta [K03043; EC 2.7.7.6]
  ABE41_000585: DNA-directed RNA polymerase subunit beta' [K03046; EC 2.7.7.6]
  ABE41_000760: DNA-directed RNA polymerase subunit alpha [K03040; EC 2.7.7.6]
  ABE41_009425: DNA-directed RNA polymerase subunit omega [K03060; EC 2.7.7.6]
  ABE41_019370: DNA-directed RNA polymerase subunit delta [K03048]
